Organism: Olea europaea var. sylvestris
Source: Oeuropaea_sylvestrisCyc enzyme list, placed on PMN pathways by enzyme name (computationally predicted pathway/genome database)

Steps:
1. dioxygen + α-linolenate => 13(S)-HPOTE (EC 1.13.11.12)
   enzyme: linolenate 13S-lipoxygenase, encoded by Oeu011095.1, Oeu000403.1, Oeu020848.1, Oeu055817.1, Oeu055816.1, Oeu020308.1, Oeu049157.2
2. 13(S)-HPOTE => H2O + (9Z,13S,15Z)-12,13-epoxyoctadeca-9,11,15-trienoate (EC 4.2.1.92)
   enzyme: allene oxide synthase, encoded by Oeu004681.1, Oeu009587.1, Oeu027598.1, Oeu003711.1, Oeu015612.1
3. (9Z,13S,15Z)-12,13-epoxyoctadeca-9,11,15-trienoate => 12-oxo-cis-10,15-phytodienoate (EC 5.3.99.6)
   enzyme: allene oxide cyclase, encoded by Oeu027598.1, Oeu030756.1, Oeu042036.1, Oeu003711.1
4. H+ + NADPH + 12-oxo-cis-10,15-phytodienoate => NADP+ + 3-oxo-2-(cis-2'-pentenyl)-cyclopentane-1-octanoate (EC 1.3.1.42)
   enzyme: 12-oxophytodienoate reductase, encoded by Oeu030487.1, Oeu013984.1, Oeu045910.1, Oeu045912.1, Oeu049130.1, Oeu049129.1, Oeu010212.1, Oeu010213.1, Oeu020556.1, Oeu030486.2
5. 3-oxo-2-(cis-2'-pentenyl)-cyclopentane-1-octanoate + coenzyme A + ATP => 3-oxo-2-(cis-2'-pentenyl)-cyclopentane-1-octanoyl-CoA + AMP + diphosphate (EC 6.2.1)
   enzyme: 3-oxo-2-(2'-[Z]-pentenyl)cyclopentane-1-octanoate CoA ligase, encoded by Oeu033347.1, Oeu006371.1, Oeu015063.1, Oeu006818.1, Oeu011761.4, Oeu046326.1, Oeu035124.2, Oeu045464.1, Oeu029894.1, Oeu056537.1, Oeu046503.1, Oeu046508.1
6. 3-oxo-2-(cis-2'-pentenyl)-cyclopentane-1-octanoyl-CoA + dioxygen => 3-oxo-2-(cis-2'-pentenyl)-cyclopentane-1-(E-octa-2-enoyl)-CoA + hydrogen peroxide (EC 1.3.3.6)
   enzyme: fatty-acyl coenzyme A oxidase, encoded by Oeu062951.1, Oeu039636.1, Oeu040705.1
7. 3-oxo-2-(cis-2'-pentenyl)-cyclopentane-1-(E-octa-2-enoyl)-CoA + H2O => 3-oxo-2-(cis-2'-pentenyl)-cyclopentane-1-(3R-hydroxyoctanoyl)-CoA (EC 4.2.1.17)
   no enzyme is linked to this step in the database
8. NAD+ + 3-oxo-2-(cis-2'-pentenyl)-cyclopentane-1-(3R-hydroxyoctanoyl)-CoA => NADH + H+ + 3-oxo-2-(cis-2'-pentenyl)-cyclopentane-1-(3-oxooctanoyl)-CoA (EC 1.1.1.35)
   no enzyme is linked to this step in the database
9. 3-oxo-2-(cis-2'-pentenyl)-cyclopentane-1-(3-oxooctanoyl)-CoA + coenzyme A => 3-oxo-2-(cis-2'-pentenyl)-cyclopentane-1-hexanoyl-CoA + acetyl-CoA (EC 2.3.1.16)
   no enzyme is linked to this step in the database
10. 3-oxo-2-(cis-2'-pentenyl)-cyclopentane-1-hexanoyl-CoA + dioxygen => 3-oxo-2-(cis-2'-pentenyl)-cyclopentane-1-(E-hexa-2-enoyl)-CoA + hydrogen peroxide (EC 1.3.3.6)
   enzyme: fatty-acyl coenzyme A oxidase, encoded by Oeu062951.1, Oeu039636.1, Oeu040705.1
11. 3-oxo-2-(cis-2'-pentenyl)-cyclopentane-1-(E-hexa-2-enoyl)-CoA + H2O => 3-oxo-2-(cis-2'-pentenyl)-cyclopentane-1-(3R-hydroxyhexanoyl)-CoA (EC 4.2.1.17)
   no enzyme is linked to this step in the database
12. NAD+ + 3-oxo-2-(cis-2'-pentenyl)-cyclopentane-1-(3R-hydroxyhexanoyl)-CoA => NADH + H+ + 3-oxo-2-(cis-2'-pentenyl)-cyclopentane-1-(3-oxohexanoyl)-CoA (EC 1.1.1.35)
   no enzyme is linked to this step in the database
13. 3-oxo-2-(cis-2'-pentenyl)-cyclopentane-1-(3-oxohexanoyl)-CoA + coenzyme A => 3-oxo-2-(cis-2'-pentenyl)-cyclopentane-1-butanoyl-CoA + acetyl-CoA (EC 2.3.1.16)
   no enzyme is linked to this step in the database
14. 3-oxo-2-(cis-2'-pentenyl)-cyclopentane-1-butanoyl-CoA + dioxygen => 3-oxo-2-(cis-2'-pentenyl)-cyclopentane-1-(E-buta-2-enoyl)-CoA + hydrogen peroxide (EC 1.3.3.6)
   no enzyme is linked to this step in the database
15. 3-oxo-2-(cis-2'-pentenyl)-cyclopentane-1-(E-buta-2-enoyl)-CoA + H2O => 3-oxo-2-(cis-2'-pentenyl)-cyclopentane-1-(3R-hydroxybutanoyl)-CoA (EC 4.2.1.17)
   no enzyme is linked to this step in the database
16. NAD+ + 3-oxo-2-(cis-2'-pentenyl)-cyclopentane-1-(3R-hydroxybutanoyl)-CoA => NADH + H+ + 3-oxo-2-(cis-2'-pentenyl)-cyclopentane-1-(3-oxobutanoyl)-CoA (EC 1.1.1.35)
   no enzyme is linked to this step in the database
17. 3-oxo-2-(cis-2'-pentenyl)-cyclopentane-1-(3-oxobutanoyl)-CoA + coenzyme A => (+)-7-epi-jasmonoyl-CoA + acetyl-CoA (EC 2.3.1.16)
   no enzyme is linked to this step in the database
18. (+)-7-epi-jasmonoyl-CoA + H2O => H+ + (+)-7-epi-jasmonate + coenzyme A (EC 3.1.2.20)
   no enzyme is linked to this step in the database
19. (+)-7-epi-jasmonate <=> (-)-jasmonate (spontaneous)

Genes (39): Oeu011095.1, Oeu000403.1, Oeu020848.1, Oeu055817.1, Oeu055816.1, Oeu020308.1, Oeu049157.2, Oeu004681.1, Oeu009587.1, Oeu027598.1, Oeu003711.1, Oeu015612.1, Oeu030756.1, Oeu042036.1, Oeu030487.1, Oeu013984.1, Oeu045910.1, Oeu045912.1, Oeu049130.1, Oeu049129.1, Oeu010212.1, Oeu010213.1, Oeu020556.1, Oeu030486.2, Oeu033347.1, Oeu006371.1, Oeu015063.1, Oeu006818.1, Oeu011761.4, Oeu046326.1, Oeu035124.2, Oeu045464.1, Oeu029894.1, Oeu056537.1, Oeu046503.1, Oeu046508.1, Oeu062951.1, Oeu039636.1, Oeu040705.1

Pathway name: jasmonic acid biosynthesis

Identifier: PWY-735
Synonyms: jasmonate biosynthesis
Pathway class: Jasmonate Biosynthesis; Fatty Acid Derivative Biosynthesis
Evidence in the reference record: computational

Summary (from the reference record of this pathway):
Jasmonic acid (JA), its cyclic precursors and derivatives are collectively referred to as jasmonates (JAs). Jasmonates are important intracellular regulators mediating diverse developmental processes, such as seed germination, flower and fruit development, leaf abscission, and senescence [PMID 11607536]. In addition, jasmonates induce plant defense responses against a group of pathogens [PMID 10066616] and mechanical or herbivorous insect-driven wounding [PMID 1594598]. JA biosynthesis starts with the conversion of linolenate to 12-oxo-phytodienoate (OPDA) in the chloroplast, by sequential actions of lipoxygenase (LOX), allene oxide synthase (AOS) and allene oxide cyclase (AOC). OPDA once formed in the chloroplast needs to be transported into the peroxisome where it is reduced by OPDA reductase to give rise to 3-oxo-2(cis-2'-pentenyl)-cyclopentane-1-octanoate (OPC8). OPC8, in its CoA form, is converted to JA by shortening six carbons from the octanoate side chain via three cycles of beta oxidation. The final steps of JA synthesis is catalyzed by three core enzymes of the beta-oxidation cycle, acyl-CoA oxidase (ACX), multifunctional protein containing 2-trans-enoyl-CoA hydratase and 3-hydroxyacyl-CoA dehydrogenase activities, and 3-ketoacyl-CoA thiolase (KAT). JA biosynthesis is regulated at the transcriptional level. Strong correlation of gene expression of the Arabidopsis OPR3 (At2g06050) with 13-LOX (At1g72520, At1g17420), AOC (At3g25780), AOS (At5g42650) and OPCL1 (At1g20510) was reported in [PMID 16963437].
